One subsystem of EMBL GEMs Tindallia californiensis APO, a genome-scale metabolic model of Tindallia californiensis APO: 4 reactions and 8 genes.
The model file names no subsystems; reactions are grouped by the subsystem or pathway that their identifiers have in BiGG, VMH, KEGG or MetaCyc, so a group may be only a fragment of its pathway.

- Butanoyl-CoA ⇌ Isobutyryl-CoA in the cytosol. Isobutyryl-CoA mutase (EC 5.4.99.13), encoded by WP_093311542.1 and WP_093311543.1.
- 2-Oxoglutarate + CoA + Ferredoxin (oxidized form 4:2) → CO2 + H+ + Succinyl-CoA + Ferredoxin (reduced form 4:2) in the cytosol. 2-ketoglutarate ferredoxin oxidoreductase, encoded by WP_093313303.1 and WP_093313305.1 and WP_093313307.1 and WP_093313619.1.
- Acetoacetate + Succinyl-CoA → Acetoacetyl-CoA + Succinate in the cytosol. 3-oxoacid CoA-transferase (Succinyl-CoA: acetoacetate) (EC 2.8.3.5), encoded by WP_093311521.1.
- ATP + Phosphate + Pyruvate → AMP + H+ + Phosphoenolpyruvate + Diphosphate in the cytosol. Pyruvate,phosphate dikinase. (EC 2.7.9.1), encoded by WP_093310791.1.

Genes: WP_093311542.1, WP_093311543.1, WP_093311521.1, WP_093313303.1, WP_093313305.1, WP_093313307.1, WP_093313619.1, WP_093310791.1

Subsystem: Central Metabolism